Organism: Solanum lycopersicum
Source: MapMan bin assignment (PLAZA 5.0)

Component (1):
LOC101261101

Component (2):
LOC101258004 LOC101266888

Component (1):
LOC101265995

Component (2):
- LOC101261788 (uncharacterized LOC101261788)
- LOC101263957 (translation initiation factor eIF2B subunit delta)

Component (1):
- LOC101251037 (uncharacterized LOC101251037)

MapMan bin: Protein biosynthesis > translation initiation > Pre-Initiation Complex (PIC) module > eIF2 Met-tRNA binding factor activity > eIF2-GDP recycling complex (eIF2B)
Identifier: 17.4.1.2.3
Parent bin: Protein biosynthesis > translation initiation > Pre-Initiation Complex (PIC) module > eIF2 Met-tRNA binding factor activity
Child terms with annotated genes: Protein biosynthesis > translation initiation > Pre-Initiation Complex (PIC) module > eIF2 Met-tRNA binding factor activity > eIF2-GDP recycling complex (eIF2B) > component eIF2B-alpha (1); Protein biosynthesis > translation initiation > Pre-Initiation Complex (PIC) module > eIF2 Met-tRNA binding factor activity > eIF2-GDP recycling complex (eIF2B) > component eIF2B-beta (2); Protein biosynthesis > translation initiation > Pre-Initiation Complex (PIC) module > eIF2 Met-tRNA binding factor activity > eIF2-GDP recycling complex (eIF2B) > component eIF2B-gamma (1); Protein biosynthesis > translation initiation > Pre-Initiation Complex (PIC) module > eIF2 Met-tRNA binding factor activity > eIF2-GDP recycling complex (eIF2B) > component eIF2B-delta (2); Protein biosynthesis > translation initiation > Pre-Initiation Complex (PIC) module > eIF2 Met-tRNA binding factor activity > eIF2-GDP recycling complex (eIF2B) > component eIF2B-epsilon (1)
